# Cell division > mitochondrion/peroxisome binary fission > mitochondrion fission

Organism: Spirodela polyrhiza
Source: MapMan bin assignment (MapMan store resource 545)

Cell division > mitochondrion/peroxisome binary fission > mitochondrion fission > mitochondrial fission factor (NETWORK/ELM1) (1):
spipo7g0036600

Cell division > mitochondrion/peroxisome binary fission > mitochondrion fission > regulatory protein (FRIENDLY) (1):
spipo28g0004500

Identifier: 13.6.5
Parent bin: Cell division > mitochondrion/peroxisome binary fission
Child terms with annotated genes: Cell division > mitochondrion/peroxisome binary fission > mitochondrion fission > mitochondrial fission factor (NETWORK/ELM1) (1); Cell division > mitochondrion/peroxisome binary fission > mitochondrion fission > regulatory protein (FRIENDLY) (1)
